# Integrated stress response (ISR) signaling pathway - Halogeometricum borinquense
KEGG pathway hbo04156
Organism: Halogeometricum borinquense (Prokaryotes > Archaea > Methanobacteriota > Halogeometricum)
The steps and any description are KEGG's general ones. This genome's genes are matched to them by orthology.
Class: Cellular Processes > Cell growth and death

## Genes
* Hbor_25180: translation initiation factor 2 subunit alpha (aeIF-2a) [K03237]
* Hbor_07070: translation initiation factor 2 subunit beta (aeIF-2b) [K03238]
* Hbor_15360: translation initiation factor 2 subunit beta (aeIF-2b) [K03238]
* Hbor_05060: translation initiation factor 2 subunit gamma (aeIF-2g) [K03242]
* Hbor_11610: translation initiation factor 2B subunit II family (IF-2BII) [K03680]
* Hbor_25100: tRNA-Met [K14230]
* Hbor_26780: tRNA-Met [K14230]
* Hbor_16250: chaperone protein DnaK [K04043]
* Hbor_00920: thermosome subunit [K04077; EC 5.6.1.7]
* Hbor_24360: thermosome subunit [K04077; EC 5.6.1.7]
* Hbor_27400: thermosome subunit [K04077; EC 5.6.1.7]
